A KEGG organism pathway
Organism: Atta cephalotes (leaf cutting ant) (Eukaryotes > Animals > Insects > Hymenoptera)
Derived from the reference map by orthology, which does not show that the pathway is active here.

Genes
105617037: uncharacterized protein LOC105617037 [K20186]
Vha16 (105617274): V-type proton ATPase 16 kDa proteolipid subunit [K02155]
Rbcn-3A (105617298): dmX-like protein 2 [K24155]
Hexo1 (105617404): chitooligosaccharidolytic beta-N-acetylglucosaminidase [K12373; EC 3.2.1.52]
105617438: heparan-alpha-glucosaminide N-acetyltransferase-like [K10532; EC 2.3.1.78]
105617575: proton-coupled amino acid transporter 4-like [K14209]
beta-Man (105617632): beta-mannosidase [K01192; EC 3.2.1.25]
105617659: heparan-alpha-glucosaminide N-acetyltransferase-like [K10532; EC 2.3.1.78]
105617703: lipase 3-like [K01052; EC 3.1.1.13]
Vps26 (105617710): vacuolar protein sorting-associated protein 26B-like [K18466]
Lamp1 (105617742): lysosome-associated membrane glycoprotein 1-like [K06528]
105617754: CD151 antigen [K06497]
105617794: lipopolysaccharide-induced tumor necrosis factor-alpha factor homolog [K19363]
105617833: Niemann-Pick C1 protein-like [K12385]
AP-1gamma (105617842): AP-1 complex subunit gamma-1 [K12391]
105617872: beta-hexosaminidase subunit beta-like [K12373; EC 3.2.1.52]
Muted (105617907): biogenesis of lysosome-related organelles complex 1 subunit 5 [K20187]
Vamp7 (105617955): vesicle-associated membrane protein 7 [K08515]
AP-1-2beta (105618077): AP-1 complex subunit beta-1 [K12392]
Chc (105618197): clathrin heavy chain [K04646]
105618304: sensory neuron membrane protein 1-like [K12384]
105618404: arylsulfatase B-like [K01135; EC 3.1.6.12]
105618405: arylsulfatase B-like [K01135; EC 3.1.6.12]
Ppt2 (105618489): lysosomal thioesterase PPT2 homolog [K01074; EC 3.1.2.22]
105618739: LOW QUALITY PROTEIN: lysosomal aspartic protease-like [K01379; EC 3.4.23.5]
105618770: MTOR-associated protein MEAK7 [K27947]
105618819: vacuolar protein sorting-associated protein 13A-like [K19525]
PRAS40 (105618850): uncharacterized protein LOC105618850 [K16184]
105618870: group XV phospholipase A2-like [K06129; EC 3.1.1.5]
105618895: lysosome-associated membrane glycoprotein 5 [K28774]
rb (105618919): AP-3 complex subunit beta-2 [K12397]
105618932: alpha-N-acetylgalactosaminidase [K01204; EC 3.2.1.49]
105619129: beta-glucuronidase [K01195; EC 3.2.1.31]
Tpcn1 (105619133): two pore calcium channel protein 1-like [K16896]
path (105619140): LOW QUALITY PROTEIN: proton-coupled amino acid transporter 4 [K14209]
105619201: putative inorganic phosphate cotransporter [K12301]
105619202: putative inorganic phosphate cotransporter [K12301]
Syx17 (105619321): syntaxin-17 [K08491]
Blos1 (105619391): biogenesis of lysosome-related organelles complex 1 subunit 1 [K20185]
105619420: sphingomyelin phosphodiesterase [K12350; EC 3.1.4.12]
MFS10 (105619519): sialin-like [K12301]
DNaseII (105619618): plancitoxin-1 [K01158; EC 3.1.22.1]
rogdi (105619816): protein rogdi [K24628]
Vps39 (105619838): vam6/Vps39-like protein [K20183]
Gnptab (105620156): N-acetylglucosamine-1-phosphotransferase subunits alpha/beta [K08239; EC 2.7.8.17]
Npc2b (105620279): ecdysteroid-regulated 16 kDa protein-like [K13443]
Snapin (105620296): SNAPIN protein homolog [K20002]
105620328: prostatic acid phosphatase [K14410; EC 3.1.3.2]
105620373: lipase 3-like [K01052; EC 3.1.1.13]
Snap29 (105620400): synaptosomal-associated protein 29 [K08509]
Ppt1 (105620416): palmitoyl-protein thioesterase 1 [K01074; EC 3.1.2.22]
105620523: V-type proton ATPase catalytic subunit A [K02145; EC 7.1.2.2]
Npc2c (105620614): protein NPC2 homolog [K13443]
105620628: protein patched homolog 1-like [K12385]
105620640: mucolipin-3-like [K04994]
mtd (105620672): nuclear receptor coactivator 7 [K25442]
Npc1a (105620753): Niemann-Pick C1 protein [K12385]
105620863: CD63 antigen-like [K06497]
105620873: CD63 antigen [K06497]
105620884: CD63 antigen [K06497]
105621106: N(4)-(Beta-N-acetylglucosaminyl)-L-asparaginase- like [K01444; EC 3.5.1.26]
carmine (105621195): AP-3 complex subunit mu-1 [K12398]
105621256: cation-dependent mannose-6-phosphate receptor-like [K10089]
lt (105621426): vacuolar protein sorting-associated protein 41 homolog [K20184]
105621499: prosaposin [K12382]
105621527: proton-coupled amino acid transporter 4 [K14209]
Vps35 (105621540): vacuolar protein sorting-associated protein 35 [K18468]
Vps11 (105621561): vacuolar protein sorting-associated protein 11 homolog [K20179]
105621562: prosaposin-like [K12382]
105621573: proton-coupled amino acid transporter 1-like [K14209]
105621659: lipase member K-like [K01052; EC 3.1.1.13]
Vps13 (105621817): vacuolar protein sorting-associated protein 13C [K19525]
Sgsh (105621840): N-sulphoglucosamine sulphohydrolase [K01565; EC 3.10.1.1]
105621846: LOW QUALITY PROTEIN: lipase member J-like [K01052; EC 3.1.1.13]
105621900: oxysterol-binding protein-related protein 2 [K20174]
105621931: lipase 1-like [K01052; EC 3.1.1.13]
fab1 (105621988): 1-phosphatidylinositol 3-phosphate 5-kinase [K00921; EC 2.7.1.150]
BORCS5 (105621990): loss of heterozygosity 12 chromosomal region 1 protein homolog [K20819]
Ctns (105622158): cystinosin homolog [K12386]
105622217: uncharacterized protein LOC105622217 [K12386]
or (105622321): AP-3 complex subunit sigma-2 [K12399]
raptor (105622426): regulatory-associated protein of mTOR [K07204]
LManII (105622460): LOW QUALITY PROTEIN: lysosomal alpha-mannosidase [K12311; EC 3.2.1.24]
Rbcn-3B (105622628): WD repeat-containing protein 7 [K24738]
105622673: lipase 3-like [K01052; EC 3.1.1.13]
AP-2sigma (105622681): AP-2 complex subunit sigma [K11827]
105622694: lipase 3-like [K01052; EC 3.1.1.13]
105622732: beta-galactosidase [K12309; EC 3.2.1.23]
CtsL1 (105622747): cathepsin L1 [K01365; EC 3.4.22.15]
105622853: proton-coupled amino acid transporter 1-like [K14209]
105622858: alpha-L-fucosidase-like [K01206; EC 3.2.1.51]
105622859: alpha-L-fucosidase-like [K01206; EC 3.2.1.51]
105622877: MD-2-related lipid-recognition protein-like [K13443]
BORCS7 (105623004): UPF0693 protein C10orf32 homolog [K20821]
garnet (105623006): AP-3 complex subunit delta-1 [K12396]
105623008: proton-coupled amino acid transporter 1-like [K14209]
105623085: proton-coupled amino acid transporter 1-like [K14209]
Plekhm1 (105623175): pleckstrin homology domain-containing family M member 1 [K23282]
Osbp (105623237): oxysterol-binding protein 1 [K20456]
Rab7 (105623256): ras-related protein Rab-7a [K07897; EC 3.6.5.2]
105623333: hyaluronidase-like [K01197; EC 3.2.1.35]
105623465: V-type proton ATPase 21 kDa proteolipid subunit-like [K03661]
Dysb (105623470): dysbindin protein homolog [K20189]
105623601: sulfatase-modifying factor 1-like [K13444; EC 1.8.3.7]
Vps16A (105623734): vacuolar protein sorting-associated protein 16 homolog [K20180]
Sptz (105623793): zinc finger FYVE domain-containing protein 26 [K19027]
105623819: lipase 3-like [K01052; EC 3.1.1.13]
Lamtor4 (105623863): ragulator complex protein LAMTOR4 homolog [K20399]
105623984: lysosomal alpha-glucosidase-like [K12316; EC 3.2.1.20]
RagC-D (105624036): ras-related GTP-binding protein C [K16186]
Lamtor2 (105624264): ragulator complex protein LAMTOR2 [K20398]
Vha44 (105624411): LOW QUALITY PROTEIN: V-type proton ATPase subunit C [K02148]
Vps29 (105624631): vacuolar protein sorting-associated protein 29 [K18467]
anchor (105624685): lysosomal cholesterol signaling protein [K28455]
BORCS6 (105624692): uncharacterized protein C17orf59 homolog [K20820]
AP-1mu (105624706): AP-1 complex subunit mu-1 [K12393]
Lamtor5 (105624791): uncharacterized protein LOC105624791 [K16344]
cathD (105624796): lysosomal aspartic protease [K01379; EC 3.4.23.5]
Vha55 (105624815): V-type proton ATPase subunit B [K02147]
RagA-B (105624843): ras-related GTP-binding protein A [K16185]
105624844: V-type proton ATPase subunit e 2-like [K02153]
Ids (105624958): LOW QUALITY PROTEIN: iduronate 2-sulfatase [K01136; EC 3.1.6.13]
Tor (105624966): serine/threonine-protein kinase mTOR [K07203; EC 2.7.11.1]
VhaAC39-1 (105625052): V-type proton ATPase subunit d [K02146]
AP-2alpha (105625076): AP-2 complex subunit alpha [K11824]
105625090: protein MEF2BNB homolog [K20822]
105625396: proton-coupled amino acid transporter 2-like [K14209]
car (105625428): vacuolar protein sorting-associated protein 33A-like [K20182]
105625478: N-acetylglucosamine-6-sulfatase-like [K01137; EC 3.1.6.14]
Lamtor1 (105625506): ragulator complex protein LAMTOR1 [K20397]
105625616: glucosylceramidase-like [K01201; EC 3.2.1.45]
Vha14-1 (105625634): V-type proton ATPase subunit F 1 [K02151]
Vha100-1 (105625673): V-type proton ATPase 116 kDa subunit a isoform 1-like [K02154]
dor (105625680): LOW QUALITY PROTEIN: vacuolar protein sorting-associated protein 18 homolog [K20181]
105625799: sphingomyelin phosphodiesterase 1-like [K12350; EC 3.1.4.12]
Blos2 (105625860): biogenesis of lysosome-related organelles complex 1 subunit 2 [K16750]
Vha13 (105625890): V-type proton ATPase subunit G [K02152]
Ent1 (105625901): equilibrative nucleoside transporter 1 [K15014]
MFS17 (105625947): sialin [K12301]
105625965: kxDL motif-containing protein CG10681 [K20818]
FIG4 (105626024): polyphosphoinositide phosphatase [K22913; EC 3.1.3.-]
105626241: sodium-coupled neutral amino acid transporter 9-like [K14995]
105626258: lipase 3-like [K01052; EC 3.1.1.13]
105626312: uncharacterized protein LOC105626312 [K03662]
Cln3 (105626330): battenin [K12389]
Vha36-1 (105626388): V-type proton ATPase subunit D [K02149]
105626391: protein NPC2 homolog [K13443]
105626392: protein NPC2 homolog [K13443]
Ent2 (105626403): equilibrative nucleoside transporter 3 [K15014]
SPG11 (105626524): LOW QUALITY PROTEIN: spatacsin [K19026]
Naglu (105626639): LOW QUALITY PROTEIN: alpha-N-acetylglucosaminidase [K01205; EC 3.2.1.50]
ClC-b (105626872): H(+)/Cl(-) exchange transporter 7 [K05016]
Vha26 (105626877): V-type proton ATPase subunit E [K02150]
105626963: LOW QUALITY PROTEIN: lysosomal aspartic protease-like [K01379; EC 3.4.23.5]
105626973: lysosomal aspartic protease-like [K01379; EC 3.4.23.5]
105626983: lysosomal aspartic protease-like [K01379; EC 3.4.23.5]
105626994: lysosomal aspartic protease-like [K01379; EC 3.4.23.5]
105627005: arylsulfatase B [K01135; EC 3.1.6.12]
105627124: cathepsin O-like [K01374; EC 3.4.22.42]
105627200: lipase 3-like [K01052; EC 3.1.1.13]
105627201: lipase 3-like [K01052; EC 3.1.1.13]
Picot (105627218): LOW QUALITY PROTEIN: putative inorganic phosphate cotransporter [K12301]
105627253: lysosomal aspartic protease-like [K01379; EC 3.4.23.5]
Mitf (105627364): microphthalmia-associated transcription factor [K09455]
CtsL4 (105627376): cathepsin L1 [K01371; EC 3.4.22.38]
Lamtor3 (105627402): LOW QUALITY PROTEIN: ragulator complex protein LAMTOR3-A [K04370]
Gga (105627417): LOW QUALITY PROTEIN: ADP-ribosylation factor-binding protein GGA1 [K12404]
Lst8 (105627419): target of rapamycin complex subunit lst8 [K08266]
Acph-1 (105627548): prostatic acid phosphatase [K14410; EC 3.1.3.2]
Mvl (105627549): protein Malvolio [K21398]
Pldn (105627612): biogenesis of lysosome-related organelles complex 1 subunit 6-like [K20188]
Vha100-2 (105627642): probable V-type proton ATPase 116 kDa subunit a [K02154]
VhaSFD (105627677): V-type proton ATPase subunit H [K02144]
Arl8 (105627705): ADP-ribosylation factor-like protein 8B-A [K07955]
AP-1sigma (105627712): AP-1 complex subunit sigma-2 isoform X1 [K12394]
105627752: glucosylceramidase-like [K01201; EC 3.2.1.45]
Tti1 (105627813): TELO2-interacting protein 1 homolog [K20403]
Lerp (105627861): cation-independent mannose-6-phosphate receptor [K06564]
105627870: ABC transporter A family member 1-like [K05648]
AP-2mu (105627933): AP-2 complex subunit mu [K11826]

Compounds on the reference map, across all species
ATP; ADP

The pathway described above: Lysosome - Atta cephalotes (leaf cutting ant)
KEGG pathway acep04142
Class: Cellular Processes > Transport and catabolism

Lysosomes are membrane-delimited organelles in animal cells serving as the cell's main digestive compartment to which all sorts of macromolecules are delivered for degradation. They contain more than 40 hydrolases in an acidic environment (pH of about 5). After synthesis in the ER, lysosomal enzymes are decorated with mannose-6-phosphate residues, which are recognized by mannose-6-phosphate receptors in the trans-Golgi network. They are packaged into clathrin-coated vesicles and are transported to late endosomes. Substances for digestion are acquired by the lysosomes via a series of processes including endocytosis, phagocytosis, and autophagy.

Related pathways
Other glycan degradation; Glycosaminoglycan degradation; SNARE interactions in vesicular transport; Autophagy - animal; Endocytosis; Phagosome; mTOR signaling pathway; Toll-like receptor signaling pathway
